# Amino sugar and nucleotide sugar metabolism - Psychrobacter alimentarius
KEGG pathway pali00520
Organism: Psychrobacter alimentarius (Prokaryotes > Bacteria > other Gammaproteobacteria > Psychrobacter)
Projected from a reference pathway through KEGG orthologs, so not all of it need apply to this organism.
Class: Metabolism > Glycan biosynthesis and metabolism

## UDP-MurNAc biosynthesis, Fru-6P => UDP-MurNAc (module M00995, complete in this genome)
1. D-Fructose 6-phosphate => D-Glucosamine 6-phosphate. L-Glutamine + D-Fructose 6-phosphate <=> L-Glutamate + D-Glucosamine 6-phosphate (R00768, EC 2.6.1.16). Catalysed by glutamine---fructose-6-phosphate transaminase (isomerizing): A3K91_2642.
2. D-Glucosamine 6-phosphate <=> alpha-D-Glucosamine 1-phosphate. alpha-D-Glucosamine 1-phosphate <=> D-Glucosamine 6-phosphate (R02060, EC 5.4.2.10). Catalysed by phosphoglucosamine mutase: A3K91_1546.
3. alpha-D-Glucosamine 1-phosphate => N-Acetyl-alpha-D-glucosamine 1-phosphate. Acetyl-CoA + alpha-D-Glucosamine 1-phosphate <=> CoA + N-Acetyl-alpha-D-glucosamine 1-phosphate (R05332, EC 2.3.1.157). Catalysed by bifunctional UDP-N-acetylglucosamine pyrophosphorylase / glucosamine-1-phosphate N-acetyltransferase: A3K91_2641.
4. N-Acetyl-alpha-D-glucosamine 1-phosphate => UDP-N-acetyl-alpha-D-glucosamine. UTP + N-Acetyl-alpha-D-glucosamine 1-phosphate <=> Diphosphate + UDP-N-acetyl-alpha-D-glucosamine (R00416, EC 2.7.7.23). Catalysed by bifunctional UDP-N-acetylglucosamine pyrophosphorylase / glucosamine-1-phosphate N-acetyltransferase: A3K91_2641.
5. UDP-N-acetyl-alpha-D-glucosamine => UDP-N-acetyl-3-(1-carboxyvinyl)-D-glucosamine. Phosphoenolpyruvate + UDP-N-acetyl-alpha-D-glucosamine <=> UDP-N-acetyl-3-(1-carboxyvinyl)-D-glucosamine + Orthophosphate (R00660, EC 2.5.1.7). Catalysed by UDP-N-acetylglucosamine 1-carboxyvinyltransferase: A3K91_2443.
6. UDP-N-acetyl-3-(1-carboxyvinyl)-D-glucosamine => UDP-N-acetylmuramate. UDP-N-acetylmuramate + NAD+ <=> UDP-N-acetyl-3-(1-carboxyvinyl)-D-glucosamine + NADH + H+ (R03191, EC 1.3.1.98). Catalysed by UDP-N-acetylmuramate dehydrogenase: A3K91_1478. Alternatively: UDP-N-acetylmuramate + NADP+ <=> UDP-N-acetyl-3-(1-carboxyvinyl)-D-glucosamine + NADPH + H+ (R03192, EC 1.3.1.98). Catalysed by UDP-N-acetylmuramate dehydrogenase: A3K91_1478.

## UDP-MurNAc biosynthesis, anhMurNAc => UDP-MurNAc (module M00996, complete in this genome)
1. 1,6-Anhydro-N-acetyl-beta-muramate => N-Acetylmuramic acid 6-phosphate. ATP + 1,6-Anhydro-N-acetyl-beta-muramate + H2O <=> ADP + N-Acetylmuramic acid 6-phosphate (R12755, EC 2.7.1.170). Catalysed by anhydro-N-acetylmuramic acid kinase: A3K91_2520.
2. N-Acetylmuramic acid 6-phosphate => N-Acetylmuramate. N-Acetylmuramic acid 6-phosphate + H2O <=> N-Acetylmuramate + Orthophosphate (R11785, EC 3.1.3.105). Catalysed by N-acetyl-D-muramate 6-phosphate phosphatase: A3K91_0159.
3. N-Acetylmuramate => N-Acetylmuramic acid alpha-1-phosphate. N-Acetylmuramate + ATP <=> N-Acetylmuramic acid alpha-1-phosphate + ADP (R11024, EC 2.7.1.221). Catalysed by N-acetylmuramate 1-kinase: A3K91_0814.
4. N-Acetylmuramic acid alpha-1-phosphate => UDP-N-acetylmuramate. N-Acetylmuramic acid alpha-1-phosphate + UTP <=> UDP-N-acetylmuramate + Diphosphate (R11025, EC 2.7.7.99). Catalysed by N-acetyl-alpha-D-muramate 1-phosphate uridylyltransferase: A3K91_0815.

## UDP-GlcA/GalA biosynthesis, UDP-Glc => UDP-GlcA => UDP-GalA (module M00999, complete in this genome)
1. UDP-glucose => UDP-glucuronate. UDP-glucose + H2O + 2 NAD+ <=> UDP-glucuronate + 2 NADH + 2 H+ (R00286, EC 1.1.1.22). Catalysed by UDPglucose 6-dehydrogenase: A3K91_1147, A3K91_0147.
2. UDP-glucuronate <=> UDP-D-galacturonate (R01385, EC 5.1.3.6). Catalysed by UDP-glucuronate 4-epimerase: A3K91_1146.

## UDP-Glc biosynthesis, Glc => UDP-Glc (module M00549, partly present)
1. alpha-D-Glucose => alpha-D-Glucose 6-phosphate. Reaction R01786 or R02189. No gene is listed for this step.
2. alpha-D-Glucose 6-phosphate <=> D-Glucose 1-phosphate. D-Glucose 1-phosphate <=> alpha-D-Glucose 6-phosphate (R00959, EC 5.4.2.2). Catalysed by phosphomannomutase / phosphoglucomutase: A3K91_0671.
3. D-Glucose 1-phosphate <=> UDP-glucose. UTP + D-Glucose 1-phosphate <=> Diphosphate + UDP-glucose (R00289, EC 2.7.7.9). Catalysed by UTP--glucose-1-phosphate uridylyltransferase: A3K91_0145.

## Further reactions
* D-Mannose 6-phosphate <=> D-Mannose 1-phosphate (R01818, EC 5.4.2.8). Catalysed by phosphomannomutase: A3K91_0148; phosphomannomutase / phosphoglucomutase: A3K91_0671.
* UDP-glucose <=> UDP-alpha-D-galactose (R00291, EC 5.1.3.2). Catalysed by UDP-glucose 4-epimerase: A3K91_0136.
* N-Acetyl-D-glucosamine => N-Acetyl-alpha-D-glucosamine 1-phosphate. N-Acetyl-D-glucosamine + ATP <=> N-Acetyl-alpha-D-glucosamine 1-phosphate + ADP (R08968, EC 2.7.1.162, 2.7.1.-). Catalysed by N-acetylmuramate 1-kinase: A3K91_0814.
* Chitobiose => N-Acetyl-D-glucosamine. Chitobiose + H2O <=> 2 N-Acetyl-D-glucosamine (R00022, EC 3.2.1.52). Catalysed by beta-N-acetylhexosaminidase: A3K91_0354.
* alpha-D-Glucose 6-phosphate <=> beta-D-Fructose 6-phosphate (R02740, EC 5.3.1.9). Catalysed by glucose-6-phosphate isomerase: A3K91_0146.
* alpha-D-Glucose 6-phosphate <=> D-Fructose 6-phosphate (R13199, EC 5.3.1.9). Catalysed by glucose-6-phosphate isomerase: A3K91_0146.

## Other genes on the map
* A3K91_0719: Oxidoreductase [K13016; EC 1.1.1.335]
* A3K91_0139: oxidoreductase [K13016; EC 1.1.1.335]
* A3K91_0721: aminotransferase DegT [K13017; EC 2.6.1.98]
* A3K91_0141: aminotransferase DegT [K13017; EC 2.6.1.98]
* A3K91_0720: serine acetyltransferase [K13018; EC 2.3.1.201]
* A3K91_0718: Vi polysaccharide biosynthesis protein VipA/TviB [K02474; EC 1.1.1.136, 1.1.1.-]
* A3K91_0143: UDP-glucose dehydrogenase [K02474; EC 1.1.1.136, 1.1.1.-]
* A3K91_0726: UDP-glucose 4-epimerase [K15894; EC 4.2.1.115]

## Modules complete in this genome
* UDP-GlcNAc biosynthesis, prokaryotes, Fru-6P => UDP-GlcNAc (M00909)
* UDP-MurNAc biosynthesis, Fru-6P => UDP-MurNAc (M00995)
* UDP-GlcA/GalA biosynthesis, UDP-Glc => UDP-GlcA => UDP-GalA (M00999)
* UDP-MurNAc biosynthesis, anhMurNAc => UDP-MurNAc (M00996)
